XMP biosynthesis via salvage pathway in Kushneria konosiri

Class: Purine metabolism. Proteins placed by automatic annotation (unreviewed entries).

Sub-pathway: XMP from xanthine
Step 1 of 1: xanthine phosphoribosyltransferase (EC 2.4.2.22); hypoxanthine phosphoribosyltransferase (EC 2.4.2.8). Genes: gpt (B9G99_15560, A0A2Z2HB17)
  XMP + diphosphate = xanthine + 5-phospho-alpha-D-ribose 1-diphosphate [RHEA:10800]
  IMP + diphosphate = hypoxanthine + 5-phospho-alpha-D-ribose 1-diphosphate [RHEA:17973]
  GMP + diphosphate = guanine + 5-phospho-alpha-D-ribose 1-diphosphate [RHEA:25424]
